Organism: Schrenkiella parvula
Source: MapMan bin assignment (PLAZA 5.0)

Peroxisomal long-chain acyl-CoA synthetase (2):
Sp2g20760, Sp3g04900

Core beta-oxidation (8):
Sp3g05820, Sp1g05100, Sp2g19270, Sp4g15450, Sp2g28190, Sp7g26950, Sp1g03560, Sp5g10430

Alternative beta-oxidation (2):
Sp3g05780, Sp5g31280

Alpha-oxidation (2):
Sp5g28860, Sp3g00640

Auxiliary activities (9):
Sp5g23330, Sp3g10960, Sp7g12500, Sp3g10955, Sp5g20440, Sp7g12520, Sp1g30110, Sp7g12510, Sp2g08090

Glyoxylate cycle (12):
Sp3g15150, Sp3g19730, Sp3g24150, Sp4g01770, Sp4g24910, Sp5g04090, Sp5g04100, Sp5g04110, Sp6g33720, Sp6g38870, Sp7g24930, Sp7g33610

MapMan bin: Lipid metabolism > lipid degradation > fatty acid degradation
Identifier: 5.7.3
Parent bin: Lipid metabolism > lipid degradation
Child terms with annotated genes: Lipid metabolism > lipid degradation > fatty acid degradation > peroxisomal long-chain acyl-CoA synthetase (LACS6/7) (2); Lipid metabolism > lipid degradation > fatty acid degradation > core beta-oxidation (8); Lipid metabolism > lipid degradation > fatty acid degradation > alternative beta-oxidation (2); Lipid metabolism > lipid degradation > fatty acid degradation > alpha-oxidation (2); Lipid metabolism > lipid degradation > fatty acid degradation > auxiliary degradation activities (9); Lipid metabolism > lipid degradation > fatty acid degradation > glyoxylate cycle (12)
